Organism: Homo sapiens

Predicted complexes listed under this subunit:
1. NOX5, [this subunit], DLL3, PDP2 [hu.MAP3]

Subunit: GLIS2